L-phenylalanine biosynthesis in Marinobacter nitratireducens

Class: Amino-acid biosynthesis. Proteins placed by automatic annotation (unreviewed entries).

Sub-pathway: phenylpyruvate from prephenate
Step 1 of 1: prephenate dehydratase (EC 4.2.1.51); chorismate mutase (EC 5.4.99.5). Genes: D777_01316 (A0A072N612)
  prephenate + H(+) = 3-phenylpyruvate + CO2 + H2O [RHEA:21648]
  chorismate = prephenate [RHEA:13897]
